Polyprenyl Metabolism in Rhodococcus kunmingensis DSM 45001
Subsystem of EMBL GEMs Rhodococcus kunmingensis DSM 45001, a genome-scale metabolic model of Rhodococcus kunmingensis DSM 45001. It holds 4 reactions and 1 gene.
The model file names no subsystems; reactions are grouped by the subsystem or pathway that their identifiers have in BiGG, VMH, KEGG or MetaCyc, so a group may be only a fragment of its pathway.

- Farnesyl diphosphate + 7 Isopentenyl diphosphate -> 7 Diphosphate + (E,E,E,E,E,E,E,Z,Z) Decaprenyl diphosphate in the cytosol. DCPDPS, no gene assigned.
- Isopentenyl diphosphate + (E,E,E,E,E,E,E,Z,Z) Decaprenyl diphosphate -> Diphosphate + Undecaprenyl diphosphate in the cytosol. UDPDPS2, encoded by WP_084436256.1.
- Farnesyl diphosphate + 7 Isopentenyl diphosphate -> 7 Diphosphate + All trans Decaprenyl diphosphate in the cytosol. Decaprenyl synthase (EC 2.5.1.91), no gene assigned.
- Isopentenyl diphosphate + All trans Decaprenyl diphosphate -> Diphosphate + Undecaprenyl diphosphate in the cytosol. Undecaprenyl-diphosphate synthase, encoded by WP_084436256.1.